Organism: Blastomonas ursincola. Proteins placed by automatic annotation (unreviewed entries).

Member: tRNA (guanine(46)-N(7))-methyltransferase (EC 2.1.1.33). Genes: trmB (FG486_06415, A0A7V8RCI2)
  guanosine(46) in tRNA + S-adenosyl-L-methionine = N(7)-methylguanosine(46) in tRNA + S-adenosyl-L-homocysteine [RHEA:42708]

Pathway: N(7)-methylguanine-tRNA biosynthesis (trna modification) in Blastomonas ursincola.
